One subsystem of AGORA2 Dolosigranulum pigrum ATCC 51524, a genome-scale metabolic model of Dolosigranulum pigrum ATCC 51524, version 2.01: 13 reactions and 16 genes.

1. N-Acetylneuraminate lyase, EC 4.1.3.3
   N-acetylneuraminate -> N-acetyl-D-mannosamine + Pyruvate  (cytosol)
   Genes: HMPREF9703_RS03210

2. N-Acetyl-D-Mannosamine Kinase, EC 2.7.1.60
   N-acetyl-D-mannosamine + ATP -> N-acetyl-D-mannosamine 6-phosphate(2-) + ADP + H+  (cytosol)
   Genes: HMPREF9703_RS03235 or HMPREF9703_RS01845

3. N-acetylmannosamine 6-phosphate epimerase, EC 5.1.3.9
   N-acetyl-D-mannosamine 6-phosphate(2-) <-> N-acetyl-D-glucosamine 6-phosphate(2-)  (cytosol)
   Genes: HMPREF9703_RS03230

4. N-Acetylglucosamine-6-Phosphate Deacetylase, EC 3.5.1.25
   N-acetyl-D-glucosamine 6-phosphate(2-) + H2O -> Acetate + D-Glucosamine 6-phosphate  (cytosol)
   Genes: HMPREF9703_RS07465

5. Glucosamine-6-Phosphate Deaminase, EC 3.5.99.6
   D-Glucosamine 6-phosphate + H2O -> D-Fructose 6-phosphate + Ammonium  (cytosol)
   Genes: HMPREF9703_RS06585 or HMPREF9703_RS07460

6. Glutamine-Fructose-6-Phosphate Transaminase, EC 2.6.1.16
   D-Fructose 6-phosphate + L-glutamine -> D-Glucosamine 6-phosphate + L-glutamate  (cytosol)
   Genes: HMPREF9703_RS06600

7. UDP-N-acetyl-D-glucosamine 2-epimerase (Hydrolysis), EC 3.2.1.183, 5.1.3.14, 5.1.3.7
   H2O + UDP-N-acetyl-alpha-D-glucosamine(2-) <-> N-acetyl-D-mannosamine + H+ + UDP  (cytosol)
   Genes: HMPREF9703_RS06045

8. Hexosaminidase, EC 3.2.1.52
   N,N-diacetylchitobiose + H2O <-> 2 N-acetyl-D-glucosamine  (cytosol)
   Genes: HMPREF9703_RS01830 or HMPREF9703_RS00855

9. UDP-N-Acetylglucosamine Diphosphorylase, EC 2.7.7.23
   N-Acetyl-D-glucosamine 1-phosphate + H+ + UTP -> Diphosphate + UDP-N-acetyl-alpha-D-glucosamine(2-)  (cytosol)
   Genes: HMPREF9703_RS00335 and HMPREF9703_RS00335

10. UDP-N-acetylglucosamine 2-epimerase, EC 5.1.3.14
   UDP-N-acetyl-alpha-D-glucosamine(2-) <-> UDP-N-acetyl-D-mannosamine  (cytosol)
   Genes: HMPREF9703_RS06045

11. beta-1,4-N-acetylmannosaminyltransferase, EC 2.4.1.187
   UDP-N-acetyl-D-mannosamine + Undecaprenyl diphospho N-acetyl-glucosamine <-> N-Acetyl-beta-D-mannosaminyl-1,4-N-acetyl-D- glucosaminyldiphosphoundecaprenol + H+ + UDP  (cytosol)
   Genes: HMPREF9703_RS07485

12. UDP-N-Acetylglucosamine 4-Epimerase, EC 5.1.3.7
   UDP-N-acetyl-alpha-D-glucosamine(2-) <-> UDP-N-acetyl-D-galactosamine(2-)  (cytosol)
   Genes: HMPREF9703_RS06060

13. UDP-N-acetylglucosamine 1-carboxyvinyltransferase (EC 2.5.1.7)
   Phosphoenolpyruvate + UDP-N-acetyl-alpha-D-glucosamine(2-) <-> phosphate + UDP-N-acetyl-3-O-(1-carboxyvinyl)-D-glucosamine  (cytosol)
   Genes: HMPREF9703_RS07600 or HMPREF9703_RS00615

Genes: HMPREF9703_RS03210, HMPREF9703_RS07465, HMPREF9703_RS01830, HMPREF9703_RS00855, HMPREF9703_RS03230, HMPREF9703_RS03235, HMPREF9703_RS01845, HMPREF9703_RS06585, HMPREF9703_RS07460, HMPREF9703_RS06600, HMPREF9703_RS07485, HMPREF9703_RS06045, HMPREF9703_RS06060, HMPREF9703_RS07600, HMPREF9703_RS00615, HMPREF9703_RS00335

Subsystem: Aminosugar metabolism